Carbohydrate-active enzymes of one genome, by CAZy family (locus or protein name [GenBank protein]).
Glycoside Hydrolases (GH) in 84 proteins; GlycosylTransferases (GT) in 65 proteins; Polysaccharide Lyases (PL) in 2 proteins; Carbohydrate Esterases (CE) in 10 proteins; Carbohydrate-Binding Modules (CBM) in 17 proteins

GH1
  ACH3O9_13330 [XOU58259.1]
GH2
  ACH3O9_04365 [XOU60173.1]
  ACH3O9_16980 [XOU58964.1]
  ACH3O9_04405 [XOU60181.1]
  ACH3O9_05705 (fragment) [XOU60429.1]
GH3
  ACH3O9_05830 (BglX) [XOU60454.1]
  ACH3O9_02280 [XOU59776.1]
  ACH3O9_11030 [XOU57816.1]
  ACH3O9_03250 (BglX) [XOU59964.1]
  ACH3O9_08170 (BglX) [XOU60906.1]
GH5
  ACH3O9_02970 [XOU59911.1]
  ACH3O9_07240 [XOU60726.1]
  ACH3O9_07225 [XOU60723.1]
  ACH3O9_18700 [XOU59294.1]
GH5+CBM6
  ACH3O9_12240 [XOU58050.1]
GH10
  ACH3O9_11050 [XOU57819.1]
GH10+CBM4+CBM4+GH10
  ACH3O9_07570 [XOU60789.1]
GH13
  ACH3O9_15225 (TreS) [XOU58620.1]
  ACH3O9_15180 [XOU58611.1]
  ACH3O9_18570 [XOU59268.1]
  ACH3O9_18575 [XOU59269.1]
  ACH3O9_11925 [XOU57988.1]
  ACH3O9_16735 [XOU58916.1]
GH15
  ACH3O9_00210 [XOU59382.1]
GH16
  ACH3O9_08175 [XOU60907.1]
GH20
  ACH3O9_04485 [XOU60196.1]
  ACH3O9_09215 [XOU61108.1]
GH23
  ACH3O9_16620 [XOU58894.1]
GH23+CBM50+CBM50
  ACH3O9_06870 [XOU60656.1]
GH26
  ACH3O9_03245 [XOU59963.1]
  ACH3O9_01060 [XOU59543.1]
  ACH3O9_03225 [XOU59960.1]
GH27
  ACH3O9_03200 [XOU59955.1]
GH28
  ACH3O9_04650 [XOU60228.1]
GH30
  ACH3O9_12245 [XOU58051.1]
  ACH3O9_12235 [XOU58049.1]
  ACH3O9_12250 [XOU61186.1]
GH31
  ACH3O9_16720 [XOU58913.1]
GH32
  ACH3O9_17295 [XOU59023.1]
  ACH3O9_04580 [XOU60214.1]
GH35
  ACH3O9_13305 [XOU58254.1]
GH36
  ACH3O9_03990 [XOU60105.1]
GH37
  ACH3O9_07960 (TreF) [XOU60864.1]
GH43
  ACH3O9_04040 [XOU60115.1]
  ACH3O9_05700 [XOU60428.1]
  ACH3O9_04035 [XOU60114.1]
  ACH3O9_07245 [XOU60727.1]
  ACH3O9_04045 [XOU60116.1]
  ACH3O9_17235 [XOU59012.1]
  ACH3O9_07230 [XOU60724.1]
  ACH3O9_07235 [XOU60725.1]
  ACH3O9_11075 [XOU57824.1]
GH43+CBM91
  ACH3O9_11080 [XOU57825.1]
GH51
  ACH3O9_04025 [XOU60112.1]
  ACH3O9_04050 [XOU60117.1]
GH53
  ACH3O9_04370 [XOU60174.1]
GH63
  ACH3O9_16945 [XOU58957.1]
GH65
  ACH3O9_04565 [XOU60211.1]
GH67
  ACH3O9_11035 [XOU57817.1]
GH73+CBM50
  ACH3O9_04305 [XOU60162.1]
GH92
  ACH3O9_17245 [XOU59013.1]
  ACH3O9_17220 [XOU59009.1]
  ACH3O9_17265 [XOU59017.1]
  ACH3O9_17230 [XOU59011.1]
GH97
  ACH3O9_17255 [XOU59015.1]
GH105
  ACH3O9_04730 [XOU60243.1]
GH108
  ACH3O9_11285 [XOU57866.1]
GH113
  ACH3O9_09875 [XOU57594.1]
GH115
  ACH3O9_11055 [XOU57820.1]
GH125
  ACH3O9_17270 [XOU59018.1]
GH127
  ACH3O9_04030 [XOU60113.1]
GH130
  ACH3O9_03235 [XOU61150.1]
  ACH3O9_17055 [XOU58977.1]
GH144
  ACH3O9_05820 [XOU60452.1]
  ACH3O9_05815 [XOU60451.1]
GH147
  ACH3O9_04400 [XOU60180.1]
GH171
  ACH3O9_01930 [XOU59706.1]
GHnc
  ACH3O9_09550 [XOU57531.1]
  ACH3O9_06245 [XOU60534.1]
  ACH3O9_01970 [XOU59714.1]
  ACH3O9_15235 [XOU58622.1]
GT2
  ACH3O9_02545 [XOU59827.1]
  ACH3O9_02175 [XOU59755.1]
  ACH3O9_02560 [XOU59830.1]
  ACH3O9_02570 [XOU59832.1]
  ACH3O9_06800 [XOU60642.1]
  ACH3O9_01990 [XOU59718.1]
  ACH3O9_09845 [XOU57588.1]
  ACH3O9_09850 [XOU57589.1]
  ACH3O9_17335 [XOU59029.1]
  ACH3O9_02630 [XOU59843.1]
  ACH3O9_02375 [XOU59795.1]
  ACH3O9_13090 [XOU58211.1]
  ACH3O9_09885 [XOU57596.1]
  ACH3O9_05230 [XOU60338.1]
  ACH3O9_00100 [XOU59360.1]
  ACH3O9_04475 [XOU60194.1]
  ACH3O9_13215 [XOU58236.1]
  ACH3O9_08625 [XOU60994.1]
  ACH3O9_02505 [XOU59819.1]
  ACH3O9_02540 [XOU59826.1]
  ACH3O9_02500 [XOU59818.1]
  ACH3O9_13075 [XOU58208.1]
  ACH3O9_00735 [XOU59482.1]
  ACH3O9_18830 [XOU59318.1]
  ACH3O9_17340 [XOU59030.1]
  ACH3O9_10325 [XOU57680.1]
GT4
  ACH3O9_02555 [XOU59829.1]
  ACH3O9_02495 [XOU59817.1]
  ACH3O9_00980 [XOU59527.1]
  ACH3O9_02510 [XOU59820.1]
  ACH3O9_02480 [XOU59814.1]
  ACH3O9_02515 [XOU59821.1]
  ACH3O9_00745 [XOU59484.1]
  ACH3O9_17535 [XOU59069.1]
  ACH3O9_13340 [XOU58261.1]
  ACH3O9_00990 [XOU59529.1]
  ACH3O9_17350 [XOU59032.1]
  ACH3O9_13095 [XOU58212.1]
  ACH3O9_06835 [XOU60649.1]
  ACH3O9_17050 [XOU58976.1]
  ACH3O9_06815 [XOU60645.1]
  ACH3O9_02575 [XOU59833.1]
  ACH3O9_17045 [XOU58975.1]
  ACH3O9_02490 [XOU59816.1]
  ACH3O9_02275 (BshA) [XOU59775.1]
  ACH3O9_13100 [XOU58213.1]
GT5
  ACH3O9_12180 [XOU58038.1]
  ACH3O9_08240 (fragment) [XOU60920.1]
GT9
  ACH3O9_06770 [XOU60636.1]
  ACH3O9_17330 [XOU59028.1]
GT14
  ACH3O9_02550 (fragment) [XOU59828.1]
GT19
  ACH3O9_03890 (LpxB) [XOU60086.1]
GT20
  ACH3O9_00215 [XOU59383.1]
GT28
  ACH3O9_03340 (MurG) [XOU59981.1]
GT30
  ACH3O9_05565 [XOU60404.1]
GT51
  ACH3O9_06590 [XOU60600.1]
  ACH3O9_16015 [XOU58775.1]
GT83
  ACH3O9_17660 [XOU59094.1]
GT119
  ACH3O9_03865 (RodA) [XOU60081.1]
  ACH3O9_03345 [XOU59982.1]
GT122
  ACH3O9_13140 (fragment) [XOU58221.1]
GTnc
  ACH3O9_10360 [XOU57687.1]
  ACH3O9_17785 [XOU59118.1]
  ACH3O9_17540 [XOU59070.1]
  ACH3O9_11645 [XOU57936.1]
PL1+CE8
  ACH3O9_04655 [XOU60229.1]
PL9
  ACH3O9_04635 [XOU60225.1]
CE2
  ACH3O9_03265 [XOU59967.1]
CE4
  ACH3O9_09445 [XOU57511.1]
CE8
  ACH3O9_04640 [XOU60226.1]
CE11
  ACH3O9_15685 [XOU58710.1]
CE12
  ACH3O9_04630 [XOU60224.1]
CE14
  ACH3O9_00625 (Bshb1) [XOU59460.1]
CE15
  ACH3O9_16965 [XOU58961.1]
CE15+CBM9
  ACH3O9_04625 [XOU60223.1]
CE20
  ACH3O9_11060 [XOU57821.1]
CBM32
  ACH3O9_17280 [XOU59020.1]
CBM48+GH13
  ACH3O9_16725 (GlgB) [XOU58914.1]
CBM50
  ACH3O9_07885 (LysM) [XOU60851.1]
CBM50+CBM50+CBM50+CBM50
  ACH3O9_00470 [XOU59431.1]
CBM57+CBM108
  ACH3O9_02105 [XOU59741.1]
CBM98+CBM48+GH13
  ACH3O9_18600 [XOU59274.1]
CBM102+CBM102
  ACH3O9_08160 [XOU60904.1]
CBM103+GH16
  ACH3O9_08165 [XOU60905.1]
CBMnc
  ACH3O9_00185 [XOU59377.1]

Name of this entry: Leeuwenhoekiella sp. A16.